GMP biosynthesis via salvage pathway in Pseudidiomarina salinarum

Class: Purine metabolism. Proteins placed by automatic annotation (unreviewed entries).

Sub-pathway: GMP from guanine
Step 1 of 1: hypoxanthine phosphoribosyltransferase (EC 2.4.2.8); xanthine phosphoribosyltransferase (EC 2.4.2.22). Genes: gpt (IDSA_02970, A0A094JGH9)
  GMP + diphosphate = guanine + 5-phospho-alpha-D-ribose 1-diphosphate [RHEA:25424]
  IMP + diphosphate = hypoxanthine + 5-phospho-alpha-D-ribose 1-diphosphate [RHEA:17973]
  XMP + diphosphate = xanthine + 5-phospho-alpha-D-ribose 1-diphosphate [RHEA:10800]
